IMP biosynthesis via de novo pathway in Terrimesophilobacter mesophilus

Class: Purine metabolism. Proteins placed by automatic annotation (unreviewed entries).

Sub-pathway: IMP from 5-formamido-1-(5-phospho-D-ribosyl)imidazole-4-carboxamide
Step 1 of 1: IMP cyclohydrolase (EC 3.5.4.10); phosphoribosylaminoimidazolecarboxamide formyltransferase (EC 2.1.2.3). Genes: purH (E3N84_06005, A0A4R8V8Z9)
  IMP + H2O = 5-formamido-1-(5-phospho-D-ribosyl)imidazole-4-carboxamide [RHEA:18445]
  (6R)-10-formyltetrahydrofolate + 5-amino-1-(5-phospho-beta-D-ribosyl)imidazole-4-carboxamide = 5-formamido-1-(5-phospho-D-ribosyl)imidazole-4-carboxamide + (6S)-5,6,7,8-tetrahydrofolate [RHEA:22192]

Sub-pathway: N(1)-(5-phospho-D-ribosyl)glycinamide from 5-phospho-alpha-D-ribose 1-diphosphate
Step 1 of 2: amidophosphoribosyltransferase (EC 2.4.2.14). Genes: purF (E3N84_07890, A0A4R8VCY2)
  5-phospho-beta-D-ribosylamine + L-glutamate + diphosphate = 5-phospho-alpha-D-ribose 1-diphosphate + L-glutamine + H2O [RHEA:14905]
Step 2 of 2: phosphoribosylamine--glycine ligase (EC 6.3.4.13). Genes: purD (E3N84_07875, A0A4R8VAL7)
  5-phospho-beta-D-ribosylamine + glycine + ATP = N(1)-(5-phospho-beta-D-ribosyl)glycinamide + ADP + phosphate + H(+) [RHEA:17453]

Sub-pathway: N(2)-formyl-N(1)-(5-phospho-D-ribosyl)glycinamide from N(1)-(5-phospho-D-ribosyl)glycinamide (10-formyl THF route)
Step 1 of 1: phosphoribosylglycinamide formyltransferase 1 (EC 2.1.2.2). Genes: purN (E3N84_06010, A0A4R8VC51)
  N(1)-(5-phospho-beta-D-ribosyl)glycinamide + (6R)-10-formyltetrahydrofolate = N(2)-formyl-N(1)-(5-phospho-beta-D-ribosyl)glycinamide + (6S)-5,6,7,8-tetrahydrofolate + H(+) [RHEA:15053]

Sub-pathway: 5-amino-1-(5-phospho-D-ribosyl)imidazole from N(2)-formyl-N(1)-(5-phospho-D-ribosyl)glycinamide
Step 1 of 2: phosphoribosylformylglycinamidine synthase (EC 6.3.5.3). Genes: purS (E3N84_07835, A0A4R8V9T4), purL (E3N84_07815, A0A4V3I9L6)
  N(2)-formyl-N(1)-(5-phospho-beta-D-ribosyl)glycinamide + L-glutamine + ATP + H2O = 2-formamido-N(1)-(5-O-phospho-beta-D-ribosyl)acetamidine + L-glutamate + ADP + phosphate + H(+) [RHEA:17129]
Step 1 of 2: phosphoribosylformylglycinamidine synthase (EC 6.3.5.3); glutaminase (EC 3.5.1.2). Genes: purQ (E3N84_07830, A0A4R8VCV4)
  N(2)-formyl-N(1)-(5-phospho-beta-D-ribosyl)glycinamide + L-glutamine + ATP + H2O = 2-formamido-N(1)-(5-O-phospho-beta-D-ribosyl)acetamidine + L-glutamate + ADP + phosphate + H(+) [RHEA:17129]
  L-glutamine + H2O = L-glutamate + NH4(+) [RHEA:15889]
Step 2 of 2: phosphoribosylformylglycinamidine cyclo-ligase (EC 6.3.3.1). Genes: purM (E3N84_07895, A0A4R8VB02)
  2-formamido-N(1)-(5-O-phospho-beta-D-ribosyl)acetamidine + ATP = 5-amino-1-(5-phospho-beta-D-ribosyl)imidazole + ADP + phosphate + H(+) [RHEA:23032]

Sub-pathway: 5-amino-1-(5-phospho-D-ribosyl)imidazole-4-carboxylate from 5-amino-1-(5-phospho-D-ribosyl)imidazole (N5-CAIR route)
Step 1 of 2: 5-(carboxyamino)imidazole ribonucleotide synthase (EC 6.3.4.18). Genes: purK (E3N84_05135, A0A4R8VBL0)
  5-amino-1-(5-phospho-beta-D-ribosyl)imidazole + hydrogencarbonate + ATP = 5-carboxyamino-1-(5-phospho-D-ribosyl)imidazole + ADP + phosphate + 2 H(+) [RHEA:19317]
Step 2 of 2: 5-(carboxyamino)imidazole ribonucleotide mutase (EC 5.4.99.18). Genes: purE (E3N84_05130, A0A4R8V9G2)
  5-carboxyamino-1-(5-phospho-D-ribosyl)imidazole + H(+) = 5-amino-1-(5-phospho-D-ribosyl)imidazole-4-carboxylate [RHEA:13193]

Sub-pathway: 5-amino-1-(5-phospho-D-ribosyl)imidazole-4-carboxamide from 5-amino-1-(5-phospho-D-ribosyl)imidazole-4-carboxylate
Step 1 of 2: phosphoribosylaminoimidazolesuccinocarboxamide synthase (EC 6.3.2.6). Genes: purC (E3N84_07870, A0A4V3I9L8)
  5-amino-1-(5-phospho-D-ribosyl)imidazole-4-carboxylate + L-aspartate + ATP = (2S)-2-[5-amino-1-(5-phospho-beta-D-ribosyl)imidazole-4-carboxamido]succinate + ADP + phosphate + 2 H(+) [RHEA:22628]

Sub-pathway: formate from 10-formyl-5,6,7,8-tetrahydrofolate
Step 1 of 1: formyltetrahydrofolate deformylase (EC 3.5.1.10). Genes: purU (E3N84_05890, A0A4R8VE56)
  (6R)-10-formyltetrahydrofolate + H2O = (6S)-5,6,7,8-tetrahydrofolate + formate + H(+) [RHEA:19833]
